Guanine degradation in Mionectes macconnelli

Class: Purine metabolism. Proteins placed by automatic annotation (unreviewed entries).

Sub-pathway: xanthine from guanine
Step 1 of 1: guanine deaminase (EC 3.5.4.3). Genes: Gda (MIOMAC_R07270, A0A7K5K6T0)
  guanine + H2O + H(+) = xanthine + NH4(+) [RHEA:14665]
